Vesicle trafficking > endocytic trafficking > ESCRT-mediated sorting > ESCRT-II complex > component VPS25
Solanum lycopersicum, MapMan bin assignment (PLAZA 5.0)

Identifier: 22.4.1.2.2
Parent bin: Vesicle trafficking > endocytic trafficking > ESCRT-mediated sorting > ESCRT-II complex

Genes assigned to this bin (1):
- LOC101265760 (vacuolar protein sorting-associated protein 25)
